MapMan bin: Protein modification > phosphorylation > protein serine/threonine phosphatase superfamily
Species: Salvia bowleyana
Database: MapMan bin assignment (PLAZA 5.0)
Identifier: 18.4.25
Parent bin: Protein modification > phosphorylation
Child terms with annotated genes: Protein modification > phosphorylation > protein serine/threonine phosphatase superfamily > PPP Fe-Zn-dependent phosphatase families (36); Protein modification > phosphorylation > protein serine/threonine phosphatase superfamily > PPM/PP2C Mn/Mg-dependent phosphatase families (56)

Protein modification > phosphorylation > protein serine/threonine phosphatase superfamily > PPP Fe-Zn-dependent phosphatase families (36):
SalBow1G0714, SalBow1G3956, SalBow1G6377, SalBow1G8165, SalBow2G0045, SalBow2G0338, SalBow3G0824, SalBow3G1267, SalBow3G2165, SalBow3G4019, SalBow3G4506, SalBow4G3280, SalBow4G3328, SalBow5G3105, SalBow5G4209, SalBow5G5298, SalBow5G5733, SalBow6G0176, SalBow6G3331, SalBow6G3704, SalBow6G4005, SalBow6G5183, SalBow6G6761, SalBow7G0448, SalBow7G0476,
SalBow7G2482, SalBow7G2763, SalBow7G3865, SalBow8G0942, SalBow8G2594, SalBow8G3554, SalBow8G3841, SalBow8G3917, SalBow8G4326, SalBow8G4539, SalBow8G5087

Protein modification > phosphorylation > protein serine/threonine phosphatase superfamily > PPM/PP2C Mn/Mg-dependent phosphatase families (56):
SalBow1G3060, SalBow1G3639, SalBow1G3862, SalBow1G3885, SalBow1G4678, SalBow1G5225, SalBow1G6528, SalBow1G8143, SalBow2G0667, SalBow2G1312, SalBow2G2191, SalBow2G2373, SalBow2G3073, SalBow2G3396, SalBow3G0296, SalBow3G1563, SalBow3G1696, SalBow3G3044, SalBow3G4180, SalBow4G0275, SalBow4G0301, SalBow4G0498, SalBow4G0873, SalBow4G1473, SalBow4G1535,
SalBow4G2276, SalBow4G3020, SalBow4G3163, SalBow5G0802, SalBow5G1088, SalBow5G2542, SalBow5G2776, SalBow6G1871, SalBow6G2232, SalBow6G3087, SalBow6G3236, SalBow6G4197, SalBow6G4252, SalBow6G4498, SalBow6G4905, SalBow6G5013, SalBow6G6107, SalBow6G6252, SalBow6G7086, SalBow7G0192, SalBow7G0794, SalBow7G1613, SalBow7G1864, SalBow7G2232, SalBow7G2269,
SalBow7G4205, SalBow7G4842, SalBow8G1118, SalBow8G1864, SalBow8G3478, SalBow8G3960
